# Integrated stress response (ISR) signaling pathway - Acidianus manzaensis
KEGG pathway aman04156
Organism: Acidianus manzaensis (Prokaryotes > Archaea > Thermoproteota > Acidianus)
Projected from a reference pathway through KEGG orthologs, so not all of it need apply to this organism.
Class: Cellular Processes > Cell growth and death

## Genes
* B6F84_10475: translation initiation factor IF-2 subunit alpha [K03237]
* B6F84_03220: translation initiation factor IF-2 subunit beta [K03238]
* B6F84_07005: translation initiation factor IF-2 subunit gamma [K03242]
* B6F84_07945: tRNA-Met [K14230]
* B6F84_08175: tRNA-Met [K14230]
* B6F84_11030: tRNA-Met [K14230]
* B6F84_05920: thermosome subunit [K04077; EC 5.6.1.7]
* B6F84_07445: thermosome subunit [K04077; EC 5.6.1.7]
* B6F84_11320: thermosome subunit [K04077; EC 5.6.1.7]
